MapMan bin: Phytohormone action > ethylene
Species: Oryza brachyantha
Database: MapMan bin assignment (PLAZA 5.0)
Identifier: 11.5
Parent bin: Phytohormone action
Child terms with annotated genes: Phytohormone action > ethylene > biosynthesis (11); Phytohormone action > ethylene > perception and signal transduction (28)

Phytohormone action > ethylene > biosynthesis (11):
LOC102701486, LOC102717708, LOC102702913, LOC102706500, LOC102711650, OB03G39800, OB05G20110, LOC102704540, OB03G23690, LOC102709919, LOC102702762

Phytohormone action > ethylene > perception and signal transduction (28):
LOC102699762, LOC102701708, LOC102702193, LOC102702862, LOC102708823, LOC102709505, LOC102709780, LOC102710509, LOC102711094, LOC102714274, LOC102716348, OB01G53500, OB02G16990, OB02G26610, OB02G29010, OB02G44410, OB03G25460, OB04G12080, OB04G21080, OB04G22040, OB05G13620, OB05G22860, OB06G11130, OB06G28280, OB07G17120,
OB07G32250, OB10G21000, OB12G15500
